Fatty acid biosynthesis in Pseudoxanthomonas indica

Class: Lipid metabolism. Proteins placed by automatic annotation (unreviewed entries).

Member: enoyl-[acyl-carrier-protein] reductase (NADH) (EC 1.3.1.9); trans-2-enoyl-CoA reductase (NAD(+)) (EC 1.3.1.44). Genes: fabV (SAMN06296058_1865, A0A1T5KPM4)
  a 2,3-saturated acyl-[ACP] + NAD(+) = a (2E)-enoyl-[ACP] + NADH + H(+) [RHEA:10240]
  a 2,3-saturated acyl-CoA + NAD(+) = a (2E)-enoyl-CoA + NADH + H(+) [RHEA:18177]
Member: beta-ketoacyl-[acyl-carrier-protein] synthase III (EC 2.3.1.180). Genes: fabH (SAMN06296058_3081, A0A1T5LU17)
  malonyl-[ACP] + acetyl-CoA + H(+) = 3-oxobutanoyl-[ACP] + CO2 + CoA [RHEA:12080]
Member: 3-hydroxyacyl-[acyl-carrier-protein] dehydratase (EC 4.2.1.59); trans-2-decenoyl-[acyl-carrier-protein] isomerase (EC 5.3.3.14). Genes: fabA (SAMN06296058_0527, A0A1T5J4P1)
  a (3R)-hydroxyacyl-[ACP] = a (2E)-enoyl-[ACP] + H2O [RHEA:13097]
  (3R)-hydroxydecanoyl-[ACP] = (2E)-decenoyl-[ACP] + H2O [RHEA:41860]
  (2E)-decenoyl-[ACP] = (3Z)-decenoyl-[ACP] [RHEA:23568]
Member: 3-oxoacyl-[acyl-carrier-protein] reductase (EC 1.1.1.100). Genes: SAMN06296058_3083 (A0A1T5LU99)
  a (3R)-hydroxyacyl-[ACP] + NADP(+) = a 3-oxoacyl-[ACP] + NADPH + H(+) [RHEA:17397]
Member: beta-ketoacyl-[acyl-carrier-protein] synthase I (EC 2.3.1.41). Genes: SAMN06296058_0526 (A0A1T5J4S3)
  a fatty acyl-[ACP] + malonyl-[ACP] + H(+) = a 3-oxoacyl-[ACP] + holo-[ACP] + CO2 [RHEA:22836]
  (3Z)-decenoyl-[ACP] + malonyl-[ACP] + H(+) = 3-oxo-(5Z)-dodecenoyl-[ACP] + holo-[ACP] + CO2 [RHEA:54940]
Member: beta-ketoacyl-[acyl-carrier-protein] synthase I (EC 2.3.1.41); beta-ketoacyl-[acyl-carrier-protein] synthase II (EC 2.3.1.179). Genes: SAMN06296058_3085 (A0A1T5LUK7)
  a fatty acyl-[ACP] + malonyl-[ACP] + H(+) = a 3-oxoacyl-[ACP] + holo-[ACP] + CO2 [RHEA:22836]
  (9Z)-hexadecenoyl-[ACP] + malonyl-[ACP] + H(+) = 3-oxo-(11Z)-octadecenoyl-[ACP] + holo-[ACP] + CO2 [RHEA:55040]
Other members. Genes: SAMN06296058_0074 (A0A1T5IM40), SAMN06296058_0077 (A0A1T5IM72), acpP (SAMN06296058_0088, A0A1T5IN34), SAMN06296058_2278 (A0A1T5LDM2), acpP (SAMN06296058_3084, A0A1T5LV95)
